Organism: Zea mays

Ligands in cell-cell communication lists:
- B6U4D1: listed by PlantPhoneDB; from orthologs

Receptor: serk2